SRI
Organism: Homo sapiens
Modification: phosphorylation
Evidence: text mining, prediction, high-throughput screens or automatic expansion of pathway diagrams; not curated as such by hand; the effect may be indirect
Protein name: Sorcin

Proteins and sites reported downstream:
1. STAT3: Tyr705 [REACH, Sparser; PMID 28706517]